# Vesicle trafficking > Golgi-ER retrograde trafficking > vesicle tethering > COG tethering complex > component COG2

Organism: Zoysia japonica ssp. nagirizaki
Source: MapMan bin assignment (PLAZA 5.0)

Genes assigned to this bin (2):
- Zjn_sc00013.1.g10000.1.sm.mkhc
- Zjn_sc00014.1.g09970.1.sm.mkhc

Identifier: 22.2.3.1.2
Parent bin: Vesicle trafficking > Golgi-ER retrograde trafficking > vesicle tethering > COG tethering complex
